Pyridoxal 5'-phosphate salvage in Xiphophorus maculatus

Class: Cofactor metabolism. Proteins placed by automatic annotation (unreviewed entries).

Sub-pathway: pyridoxal 5'-phosphate from pyridoxal
Step 1 of 1: pyridoxal kinase (EC 2.7.1.35). Genes: ENSXMAG00000003609.2 (M3ZN31)
  pyridoxal + ATP = pyridoxal 5'-phosphate + ADP + H(+) [RHEA:10224]
  pyridoxamine + ATP = pyridoxamine 5'-phosphate + ADP + H(+) [RHEA:25104]
  pyridoxine + ATP = pyridoxine 5'-phosphate + ADP + H(+) [RHEA:25108]
Step 1 of 1: pyridoxal kinase (EC 2.7.1.35). Genes: ENSXMAG00000003658.2 (M3ZN85)
  pyridoxal + ATP = pyridoxal 5'-phosphate + ADP + H(+) [RHEA:10224]
  pyridoxine + ATP = pyridoxine 5'-phosphate + ADP + H(+) [RHEA:25108]
  pyridoxamine + ATP = pyridoxamine 5'-phosphate + ADP + H(+) [RHEA:25104]

Not placed at a step:
Other members. Genes: ENSXMAG00000013703.2 (M4AGZ5)
